Pathway: Fatty acid biosynthesis - Brassica oleracea (wild cabbage)
KEGG pathway boe00061
Organism: Brassica oleracea (wild cabbage) (Eukaryotes > Plants > Eudicots > Mustard family)
Genes are placed on KEGG's reference pathway by orthology. The organism may not use every step.
Class: Metabolism > Lipid metabolism

## Fatty acid biosynthesis, elongation (module M00083, complete in this genome)
Step 1: Acetyl-[acyl-carrier protein] + Malonyl-[acyl-carrier protein] => Acetoacetyl-[acp]. Acetyl-[acyl-carrier protein] + Malonyl-[acyl-carrier protein] <=> Acetoacetyl-[acp] + CO2 + Acyl-carrier protein (R04355, EC 2.3.1.179). Catalysed by 3-oxoacyl-[acyl-carrier-protein] synthase II: 106296581, 106300866, 106306710, 106318392, 106325611, 106331355, 106343629.
Step 2: Acetoacetyl-[acp] <=> (3R)-3-Hydroxybutanoyl-[acyl-carrier protein]. (3R)-3-Hydroxybutanoyl-[acyl-carrier protein] + NADP+ <=> Acetoacetyl-[acp] + NADPH + H+ (R04533, EC 1.1.1.100). Catalysed by 3-oxoacyl-[acyl-carrier protein] reductase: 106292979, 106301735, 106315193, 106329167, 106335188, 106335272, 106339946, 106343818.
Step 3: (3R)-3-Hydroxybutanoyl-[acyl-carrier protein] <=> But-2-enoyl-[acyl-carrier protein]. (3R)-3-Hydroxybutanoyl-[acyl-carrier protein] <=> But-2-enoyl-[acyl-carrier protein] + H2O (R04428, EC 4.2.1.59). Catalysed by 3-hydroxyacyl-[acyl-carrier-protein] dehydratase: 106325239, 106331395, 106342522.
Step 4: But-2-enoyl-[acyl-carrier protein] <=> Butyryl-[acp]. Butyryl-[acp] + NAD+ <=> But-2-enoyl-[acyl-carrier protein] + NADH + H+ (R04429, EC 1.3.1.9). Catalysed by enoyl-[acyl-carrier protein] reductase I: 106301323, 106334402. Alternatively: Butyryl-[acp] + NADP+ <=> But-2-enoyl-[acyl-carrier protein] + NADPH + H+ (R04430, EC 1.3.1.10, 1.3.1.-). Catalysed by enoyl-[acyl-carrier protein] reductase I: 106301323, 106334402; mitochondrial enoyl-[acyl-carrier protein] reductase / trans-2-enoyl-CoA reductase: 106341601.
Step 5: Butyryl-[acp] + Malonyl-[acyl-carrier protein] => 3-Oxohexanoyl-[acp]. Butyryl-[acp] + Malonyl-[acyl-carrier protein] <=> 3-Oxohexanoyl-[acp] + CO2 + Acyl-carrier protein (R04952, EC 2.3.1.179). Catalysed by 3-oxoacyl-[acyl-carrier-protein] synthase II: 106296581, 106300866, 106306710, 106318392, 106325611, 106331355, 106343629.
Step 6: 3-Oxohexanoyl-[acp] <=> (3R)-3-Hydroxyhexanoyl-[acyl-carrier protein]. (3R)-3-Hydroxyhexanoyl-[acyl-carrier protein] + NADP+ <=> 3-Oxohexanoyl-[acp] + NADPH + H+ (R04953, EC 1.1.1.100). Catalysed by 3-oxoacyl-[acyl-carrier protein] reductase: 106292979, 106301735, 106315193, 106329167, 106335188, 106335272, 106339946, 106343818.
Step 7: (3R)-3-Hydroxyhexanoyl-[acyl-carrier protein] <=> trans-Hex-2-enoyl-[acp]. (3R)-3-Hydroxyhexanoyl-[acyl-carrier protein] <=> trans-Hex-2-enoyl-[acp] + H2O (R04954, EC 4.2.1.59). Catalysed by 3-hydroxyacyl-[acyl-carrier-protein] dehydratase: 106325239, 106331395, 106342522.
Step 8: trans-Hex-2-enoyl-[acp] <=> Hexanoyl-[acp]. Hexanoyl-[acp] + NAD+ <=> trans-Hex-2-enoyl-[acp] + NADH + H+ (R04955, EC 1.3.1.9). Catalysed by enoyl-[acyl-carrier protein] reductase I: 106301323, 106334402. Alternatively: Hexanoyl-[acp] + NADP+ <=> trans-Hex-2-enoyl-[acp] + NADPH + H+ (R04956, EC 1.3.1.10, 1.3.1.-). Catalysed by enoyl-[acyl-carrier protein] reductase I: 106301323, 106334402; mitochondrial enoyl-[acyl-carrier protein] reductase / trans-2-enoyl-CoA reductase: 106341601.
Step 9: Hexanoyl-[acp] + Malonyl-[acyl-carrier protein] => 3-Oxooctanoyl-[acp]. Hexanoyl-[acp] + Malonyl-[acyl-carrier protein] <=> 3-Oxooctanoyl-[acp] + CO2 + Acyl-carrier protein (R04957, EC 2.3.1.179). Catalysed by 3-oxoacyl-[acyl-carrier-protein] synthase II: 106296581, 106300866, 106306710, 106318392, 106325611, 106331355, 106343629.
Step 10: 3-Oxooctanoyl-[acp] <=> (3R)-3-Hydroxyoctanoyl-[acyl-carrier protein]. (3R)-3-Hydroxyoctanoyl-[acyl-carrier protein] + NADP+ <=> 3-Oxooctanoyl-[acp] + NADPH + H+ (R04536, EC 1.1.1.100). Catalysed by 3-oxoacyl-[acyl-carrier protein] reductase: 106292979, 106301735, 106315193, 106329167, 106335188, 106335272, 106339946, 106343818.
Step 11: (3R)-3-Hydroxyoctanoyl-[acyl-carrier protein] <=> trans-Oct-2-enoyl-[acp]. (3R)-3-Hydroxyoctanoyl-[acyl-carrier protein] <=> trans-Oct-2-enoyl-[acp] + H2O (R04537, EC 4.2.1.59). Catalysed by 3-hydroxyacyl-[acyl-carrier-protein] dehydratase: 106325239, 106331395, 106342522.
Step 12: trans-Oct-2-enoyl-[acp] <=> Octanoyl-[acp]. Octanoyl-[acp] + NAD+ <=> trans-Oct-2-enoyl-[acp] + NADH + H+ (R04958, EC 1.3.1.9). Catalysed by enoyl-[acyl-carrier protein] reductase I: 106301323, 106334402. Alternatively: Octanoyl-[acp] + NADP+ <=> trans-Oct-2-enoyl-[acp] + NADPH + H+ (R04959, EC 1.3.1.10, 1.3.1.-). Catalysed by enoyl-[acyl-carrier protein] reductase I: 106301323, 106334402; mitochondrial enoyl-[acyl-carrier protein] reductase / trans-2-enoyl-CoA reductase: 106341601.
Step 13: Octanoyl-[acp] + Malonyl-[acyl-carrier protein] => 3-Oxodecanoyl-[acp]. Octanoyl-[acp] + Malonyl-[acyl-carrier protein] <=> 3-Oxodecanoyl-[acp] + CO2 + Acyl-carrier protein (R04960, EC 2.3.1.179). Catalysed by 3-oxoacyl-[acyl-carrier-protein] synthase II: 106296581, 106300866, 106306710, 106318392, 106325611, 106331355, 106343629.
Step 14: 3-Oxodecanoyl-[acp] <=> (3R)-3-Hydroxydecanoyl-[acyl-carrier protein]. (3R)-3-Hydroxydecanoyl-[acyl-carrier protein] + NADP+ <=> 3-Oxodecanoyl-[acp] + NADPH (R04534, EC 1.1.1.100). Catalysed by 3-oxoacyl-[acyl-carrier protein] reductase: 106292979, 106301735, 106315193, 106329167, 106335188, 106335272, 106339946, 106343818.
Step 15: (3R)-3-Hydroxydecanoyl-[acyl-carrier protein] <=> trans-Dec-2-enoyl-[acp]. (3R)-3-Hydroxydecanoyl-[acyl-carrier protein] <=> trans-Dec-2-enoyl-[acp] + H2O (R04535, EC 4.2.1.59). Catalysed by 3-hydroxyacyl-[acyl-carrier-protein] dehydratase: 106325239, 106331395, 106342522.
Step 16: trans-Dec-2-enoyl-[acp] <=> Decanoyl-[acp]. Decanoyl-[acp] + NAD+ <=> trans-Dec-2-enoyl-[acp] + NADH + H+ (R04961, EC 1.3.1.9). Catalysed by enoyl-[acyl-carrier protein] reductase I: 106301323, 106334402. Alternatively: Decanoyl-[acp] + NADP+ <=> trans-Dec-2-enoyl-[acp] + NADPH + H+ (R04962, EC 1.3.1.10, 1.3.1.-). Catalysed by enoyl-[acyl-carrier protein] reductase I: 106301323, 106334402; mitochondrial enoyl-[acyl-carrier protein] reductase / trans-2-enoyl-CoA reductase: 106341601.
Step 17: Decanoyl-[acp] + Malonyl-[acyl-carrier protein] => 3-Oxododecanoyl-[acp]. Decanoyl-[acp] + Malonyl-[acyl-carrier protein] <=> 3-Oxododecanoyl-[acp] + CO2 + Acyl-carrier protein (R04963, EC 2.3.1.179). Catalysed by 3-oxoacyl-[acyl-carrier-protein] synthase II: 106296581, 106300866, 106306710, 106318392, 106325611, 106331355, 106343629.
Step 18: 3-Oxododecanoyl-[acp] <=> (3R)-3-Hydroxydodecanoyl-[acyl-carrier protein]. (3R)-3-Hydroxydodecanoyl-[acyl-carrier protein] + NADP+ <=> 3-Oxododecanoyl-[acp] + NADPH + H+ (R04964, EC 1.1.1.100). Catalysed by 3-oxoacyl-[acyl-carrier protein] reductase: 106292979, 106301735, 106315193, 106329167, 106335188, 106335272, 106339946, 106343818.
Step 19: (3R)-3-Hydroxydodecanoyl-[acyl-carrier protein] <=> trans-Dodec-2-enoyl-[acp]. (3R)-3-Hydroxydodecanoyl-[acyl-carrier protein] <=> trans-Dodec-2-enoyl-[acp] + H2O (R04965, EC 4.2.1.59). Catalysed by 3-hydroxyacyl-[acyl-carrier-protein] dehydratase: 106325239, 106331395, 106342522.
Step 20: trans-Dodec-2-enoyl-[acp] <=> Dodecanoyl-[acyl-carrier protein]. Dodecanoyl-[acyl-carrier protein] + NAD+ <=> trans-Dodec-2-enoyl-[acp] + NADH + H+ (R04724, EC 1.3.1.9). Catalysed by enoyl-[acyl-carrier protein] reductase I: 106301323, 106334402. Alternatively: Dodecanoyl-[acyl-carrier protein] + NADP+ <=> trans-Dodec-2-enoyl-[acp] + NADPH + H+ (R04725, EC 1.3.1.10, 1.3.1.-). Catalysed by enoyl-[acyl-carrier protein] reductase I: 106301323, 106334402; mitochondrial enoyl-[acyl-carrier protein] reductase / trans-2-enoyl-CoA reductase: 106341601.
Step 21: Dodecanoyl-[acyl-carrier protein] + Malonyl-[acyl-carrier protein] => 3-Oxotetradecanoyl-[acp]. Dodecanoyl-[acyl-carrier protein] + Malonyl-[acyl-carrier protein] <=> 3-Oxotetradecanoyl-[acp] + CO2 + Acyl-carrier protein (R04726, EC 2.3.1.179). Catalysed by 3-oxoacyl-[acyl-carrier-protein] synthase II: 106296581, 106300866, 106306710, 106318392, 106325611, 106331355, 106343629.
Step 22: 3-Oxotetradecanoyl-[acp] <=> (3R)-3-Hydroxytetradecanoyl-[acyl-carrier protein]. (3R)-3-Hydroxytetradecanoyl-[acyl-carrier protein] + NADP+ <=> 3-Oxotetradecanoyl-[acp] + NADPH + H+ (R04566, EC 1.1.1.100). Catalysed by 3-oxoacyl-[acyl-carrier protein] reductase: 106292979, 106301735, 106315193, 106329167, 106335188, 106335272, 106339946, 106343818.
Step 23: (3R)-3-Hydroxytetradecanoyl-[acyl-carrier protein] <=> trans-Tetradec-2-enoyl-[acp]. (3R)-3-Hydroxytetradecanoyl-[acyl-carrier protein] <=> trans-Tetradec-2-enoyl-[acp] + H2O (R04568, EC 4.2.1.59). Catalysed by 3-hydroxyacyl-[acyl-carrier-protein] dehydratase: 106325239, 106331395, 106342522.
Step 24: trans-Tetradec-2-enoyl-[acp] <=> Tetradecanoyl-[acp]. Tetradecanoyl-[acp] + NAD+ <=> trans-Tetradec-2-enoyl-[acp] + NADH + H+ (R04966, EC 1.3.1.9). Catalysed by enoyl-[acyl-carrier protein] reductase I: 106301323, 106334402. Alternatively: Tetradecanoyl-[acp] + NADP+ <=> trans-Tetradec-2-enoyl-[acp] + NADPH + H+ (R04967, EC 1.3.1.10, 1.3.1.-). Catalysed by enoyl-[acyl-carrier protein] reductase I: 106301323, 106334402; mitochondrial enoyl-[acyl-carrier protein] reductase / trans-2-enoyl-CoA reductase: 106341601.
Step 25: Tetradecanoyl-[acp] + Malonyl-[acyl-carrier protein] => 3-Oxohexadecanoyl-[acp]. Tetradecanoyl-[acp] + Malonyl-[acyl-carrier protein] <=> 3-Oxohexadecanoyl-[acp] + CO2 + Acyl-carrier protein (R04968, EC 2.3.1.179). Catalysed by 3-oxoacyl-[acyl-carrier-protein] synthase II: 106296581, 106300866, 106306710, 106318392, 106325611, 106331355, 106343629.
Step 26: 3-Oxohexadecanoyl-[acp] <=> (3R)-3-Hydroxypalmitoyl-[acyl-carrier protein]. (3R)-3-Hydroxypalmitoyl-[acyl-carrier protein] + NADP+ <=> 3-Oxohexadecanoyl-[acp] + NADPH + H+ (R04543, EC 1.1.1.100). Catalysed by 3-oxoacyl-[acyl-carrier protein] reductase: 106292979, 106301735, 106315193, 106329167, 106335188, 106335272, 106339946, 106343818.
Step 27: (3R)-3-Hydroxypalmitoyl-[acyl-carrier protein] <=> trans-Hexadec-2-enoyl-[acp]. (3R)-3-Hydroxypalmitoyl-[acyl-carrier protein] <=> trans-Hexadec-2-enoyl-[acp] + H2O (R04544, EC 4.2.1.59). Catalysed by 3-hydroxyacyl-[acyl-carrier-protein] dehydratase: 106325239, 106331395, 106342522.
Step 28: trans-Hexadec-2-enoyl-[acp] <=> Hexadecanoyl-[acp]. Hexadecanoyl-[acp] + NAD+ <=> trans-Hexadec-2-enoyl-[acp] + NADH + H+ (R04969, EC 1.3.1.9). Catalysed by enoyl-[acyl-carrier protein] reductase I: 106301323, 106334402. Alternatively: Hexadecanoyl-[acp] + NADP+ <=> trans-Hexadec-2-enoyl-[acp] + NADPH + H+ (R04970, EC 1.3.1.10, 1.3.1.-). Catalysed by enoyl-[acyl-carrier protein] reductase I: 106301323, 106334402; mitochondrial enoyl-[acyl-carrier protein] reductase / trans-2-enoyl-CoA reductase: 106341601.

## Fatty acid biosynthesis, initiation (module M00082, complete in this genome)
Step 1: Acetyl-CoA <=> Malonyl-CoA. ATP + Acetyl-CoA + HCO3- <=> ADP + Orthophosphate + Malonyl-CoA (R00742, EC 6.4.1.2). Catalysed by acetyl-CoA carboxylase, biotin carboxylase subunit: 106309458; acetyl-CoA carboxylase carboxyl transferase subunit alpha: 106335287, 106342094; acetyl-CoA carboxylase biotin carboxyl carrier protein: 106318087, 106322469, 106328039, 106331388; acetyl-CoA carboxylase / biotin carboxylase 1: 106301042, 106311006.
Step 2: Malonyl-CoA => Malonyl-[acyl-carrier protein]. Malonyl-CoA + Acyl-carrier protein <=> CoA + Malonyl-[acyl-carrier protein] (R01626, EC 2.3.1.39). Catalysed by [acyl-carrier-protein] S-malonyltransferase: 106331542, 106337303, 106342125.
Step 3: From the substrate of step 1: Acetyl-CoA => Acetyl-[acyl-carrier protein]. Reaction R01624. No gene is listed for this step.
Step 4: Acetyl-[acyl-carrier protein] + Malonyl-[acyl-carrier protein] => Acetoacetyl-[acp]. Reaction R04355 (106296581, 106300866, 106306710, 106318392, 106325611, 106331355, 106343629), as in step 1 of module M00083.
Alternative to steps 3-4: Acetyl-CoA + Malonyl-[acyl-carrier protein] => Acetoacetyl-[acp]. Acetyl-CoA + Malonyl-[acyl-carrier protein] <=> Acetoacetyl-[acp] + CoA + CO2 (R10707, EC 2.3.1.180). Catalysed by 3-oxoacyl-[acyl-carrier-protein] synthase III: 106313651, 106318925.

## Further reactions
Hexadecanoic acid => Palmitoyl-CoA. ATP + Hexadecanoic acid + CoA <=> AMP + Palmitoyl-CoA + Diphosphate (R01280, EC 6.2.1.3). Catalysed by long-chain-fatty-acid---CoA ligase: 106295904, 106300544, 106301927, 106306937, 106316534, 106318272, 106328094, 106329119, 106329307, 106334941, 106340583, 106342148, 106342379, 106342649, 106343186.
Acyl-[acyl-carrier protein] + Malonyl-[acyl-carrier protein] => 3-Oxoacyl-[acyl-carrier protein]. Acyl-[acyl-carrier protein] + Malonyl-[acyl-carrier protein] <=> 3-Oxoacyl-[acyl-carrier protein] + CO2 + Acyl-carrier protein (R02768, EC 2.3.1.179). Catalysed by 3-oxoacyl-[acyl-carrier-protein] synthase II: 106296581, 106300866, 106306710, 106318392, 106325611, 106331355, 106343629.
3-Oxoacyl-[acyl-carrier protein] <=> (3R)-3-Hydroxyacyl-[acyl-carrier protein]. (3R)-3-Hydroxyacyl-[acyl-carrier protein] + NADP+ <=> 3-Oxoacyl-[acyl-carrier protein] + NADPH + H+ (R02767, EC 1.1.1.100). Catalysed by 3-oxoacyl-[acyl-carrier protein] reductase: 106292979, 106301735, 106315193, 106329167, 106335188, 106335272, 106339946, 106343818.
(3R)-3-Hydroxyacyl-[acyl-carrier protein] <=> trans-2,3-Dehydroacyl-[acyl-carrier protein]. (3R)-3-Hydroxyacyl-[acyl-carrier protein] <=> trans-2,3-Dehydroacyl-[acyl-carrier protein] + H2O (R10208, EC 4.2.1.59). Catalysed by 3-hydroxyacyl-[acyl-carrier-protein] dehydratase: 106325239, 106331395, 106342522.
trans-2,3-Dehydroacyl-[acyl-carrier protein] <=> Acyl-[acyl-carrier protein]. Acyl-[acyl-carrier protein] + NAD+ <=> trans-2,3-Dehydroacyl-[acyl-carrier protein] + NADH + H+ (R01403, EC 1.3.1.9). Catalysed by enoyl-[acyl-carrier protein] reductase I: 106301323, 106334402.
trans-2,3-Dehydroacyl-[acyl-carrier protein] <=> Acyl-[acyl-carrier protein]. Acyl-[acyl-carrier protein] + NADP+ <=> trans-2,3-Dehydroacyl-[acyl-carrier protein] + NADPH + H+ (R01404, EC 1.3.1.10, 1.3.1.-). Catalysed by enoyl-[acyl-carrier protein] reductase I: 106301323, 106334402; mitochondrial enoyl-[acyl-carrier protein] reductase / trans-2-enoyl-CoA reductase: 106341601.
Hexadecanoyl-[acp] + Malonyl-[acyl-carrier protein] => 3-Oxostearoyl-[acp]. Hexadecanoyl-[acp] + Malonyl-[acyl-carrier protein] <=> 3-Oxostearoyl-[acp] + Acyl-carrier protein + CO2 (R07762, EC 2.3.1.179). Catalysed by 3-oxoacyl-[acyl-carrier-protein] synthase II: 106296581, 106300866, 106306710, 106318392, 106325611, 106331355, 106343629.
3-Oxostearoyl-[acp] <=> (3R)-3-Hydroxyoctadecanoyl-[acyl-carrier protein]. 3-Oxostearoyl-[acp] + NADPH + H+ <=> (3R)-3-Hydroxyoctadecanoyl-[acyl-carrier protein] + NADP+ (R07763, EC 1.1.1.100). Catalysed by 3-oxoacyl-[acyl-carrier protein] reductase: 106292979, 106301735, 106315193, 106329167, 106335188, 106335272, 106339946, 106343818.
(3R)-3-Hydroxyoctadecanoyl-[acyl-carrier protein] <=> (2E)-Octadecenoyl-[acp]. (3R)-3-Hydroxyoctadecanoyl-[acyl-carrier protein] <=> (2E)-Octadecenoyl-[acp] + H2O (R07764, EC 2.3.1.-, 4.2.1.-). Catalysed by 3-hydroxyacyl-[acyl-carrier-protein] dehydratase: 106325239, 106331395, 106342522.
(2E)-Octadecenoyl-[acp] <=> Octadecanoyl-[acyl-carrier protein]. (2E)-Octadecenoyl-[acp] + NADH + H+ <=> Octadecanoyl-[acyl-carrier protein] + NAD+ (R07765, EC 1.3.1.9). Catalysed by enoyl-[acyl-carrier protein] reductase I: 106301323, 106334402.
Octadecanoyl-[acyl-carrier protein] => Oleoyl-[acyl-carrier protein]. Octadecanoyl-[acyl-carrier protein] + 2 Reduced ferredoxin + Oxygen + 2 H+ <=> Oleoyl-[acyl-carrier protein] + 2 Oxidized ferredoxin + 2 H2O (R03370, EC 1.14.19.2). Catalysed by acyl-[acyl-carrier protein] desaturase: 106294068, 106313000, 106319191, 106335862, 106336467, 106342438.
Oleoyl-[acyl-carrier protein] => (9Z)-Octadecenoic acid. Oleoyl-[acyl-carrier protein] + H2O <=> Acyl-carrier protein + (9Z)-Octadecenoic acid (R02814, EC 3.1.2.14). Catalysed by fatty acyl-ACP thioesterase A: 106306553, 106337137.
Octadecanoyl-[acyl-carrier protein] => Octadecanoic acid. Octadecanoyl-[acyl-carrier protein] + H2O <=> Acyl-carrier protein + Octadecanoic acid (R08163, EC 3.1.2.14). Catalysed by fatty acyl-ACP thioesterase A: 106306553, 106337137.
Octanoyl-[acp] => Octanoic acid. Octanoyl-[acp] + H2O <=> Acyl-carrier protein + Octanoic acid (R08157, EC 3.1.2.21). Catalysed by fatty acyl-ACP thioesterase B: 106295830, 106312522, 106312734.
Decanoyl-[acp] => Decanoic acid. Decanoyl-[acp] + H2O <=> Acyl-carrier protein + Decanoic acid (R08158, EC 3.1.2.21). Catalysed by fatty acyl-ACP thioesterase B: 106295830, 106312522, 106312734.
Dodecanoyl-[acyl-carrier protein] => Dodecanoic acid. Dodecanoyl-[acyl-carrier protein] + H2O <=> Acyl-carrier protein + Dodecanoic acid (R04014, EC 3.1.2.14, 3.1.2.21). Catalysed by fatty acyl-ACP thioesterase B: 106295830, 106312522, 106312734.
Tetradecanoyl-[acp] => Tetradecanoic acid. Tetradecanoyl-[acp] + H2O <=> Acyl-carrier protein + Tetradecanoic acid (R08159, EC 3.1.2.14). Catalysed by fatty acyl-ACP thioesterase B: 106295830, 106312522, 106312734.
Hexadecanoyl-[acp] => Hexadecanoic acid. Hexadecanoyl-[acp] + H2O <=> Acyl-carrier protein + Hexadecanoic acid (R01706, EC 3.1.2.14). Catalysed by fatty acyl-ACP thioesterase B: 106295830, 106312522, 106312734.
Hexadecanoyl-[acp] => Hexadecenoyl-[acyl-carrier protein]. Hexadecanoyl-[acp] + 2 Reduced ferredoxin + Oxygen + 2 H+ <=> Hexadecenoyl-[acyl-carrier protein] + 2 Oxidized ferredoxin + 2 H2O (R08161, EC 1.14.19.2). Catalysed by acyl-[acyl-carrier protein] desaturase: 106294068, 106313000, 106319191, 106335862, 106336467, 106342438.
Hexadecenoyl-[acyl-carrier protein] => (9Z)-Hexadecenoic acid. Hexadecenoyl-[acyl-carrier protein] + H2O <=> Acyl-carrier protein + (9Z)-Hexadecenoic acid (R08162, EC 3.1.2.14). Catalysed by fatty acyl-ACP thioesterase A: 106306553, 106337137.
Long-chain fatty acid => Long-chain acyl-CoA. ATP + Long-chain fatty acid + CoA <=> AMP + Diphosphate + Long-chain acyl-CoA (R00390, EC 6.2.1.3). Catalysed by long-chain-fatty-acid---CoA ligase: 106295904, 106300544, 106301927, 106306937, 106316534, 106318272, 106328094, 106329119, 106329307, 106334941, 106340583, 106342148, 106342379, 106342649, 106343186.
Malonate => Malonyl-CoA. ATP + Malonate + CoA <=> AMP + Diphosphate + Malonyl-CoA (R12300, EC 6.2.1.76, 6.2.1.-). Catalysed by malonyl-CoA/methylmalonyl-CoA synthetase: 106316369, 106343566.
Long-chain acyl-[acyl-carrier protein] => Long-chain fatty acid. Long-chain acyl-[acyl-carrier protein] + H2O <=> Acyl-carrier protein + Long-chain fatty acid (R12329, EC 3.1.2.14, 3.1.2.21). Catalysed by fatty acyl-ACP thioesterase B: 106295830, 106312522, 106312734; fatty acyl-ACP thioesterase A: 106306553, 106337137.

## Modules complete in this genome
beta-Oxidation, acyl-CoA synthesis (M00086)
Fatty acid biosynthesis, initiation (M00082)
Fatty acid biosynthesis, elongation (M00083)
